Organism: Alkalithermobacter paradoxus. Proteins placed by automatic annotation (unreviewed entries).

Sub-pathway: CTP from cytidine
Step 1 of 3: uridine/cytidine kinase (EC 2.7.1.48). Genes: udk (CLOTH_02550, A0A1V4IAN2)
  cytidine + ATP = CMP + ADP + H(+) [RHEA:24674]
  uridine + ATP = UMP + ADP + H(+) [RHEA:16825]

Pathway: CTP biosynthesis via salvage pathway (pyrimidine metabolism) in Alkalithermobacter paradoxus.
